EMBL GEMs Nocardia mexicana NBRC 108244: Transport, extracellular
Organism: Nocardia mexicana NBRC 108244
48 reactions and 33 genes.
The model file names no subsystems; reactions are grouped by the subsystem or pathway that their identifiers have in BiGG, VMH, KEGG or MetaCyc, so a group may be only a fragment of its pathway.

- 4-Aminobutanoate [extracellular space] + H+ [extracellular space] <=> 4-Aminobutanoate [cytosol] + H+ [cytosol]. 4 aminobutyrate reversible transport in via proton symport, encoded by WP_068022596.1.
- Acetoacetate [extracellular space] + H+ [extracellular space] <=> Acetoacetate [cytosol] + H+ [cytosol]. Acetoacetate transport via proton symport, encoded by WP_068029516.1.
- Acetaldehyde [extracellular space] <=> Acetaldehyde [cytosol]. Acetaldehyde reversible transport, spontaneous (no gene).
- N-Acetylneuraminate [extracellular space] + H+ [extracellular space] => N-Acetylneuraminate [cytosol] + H+ [cytosol]. N-acetylneuraminate proton symport, encoded by WP_084519909.1.
- L-Arginine [extracellular space] + H+ [extracellular space] => L-Arginine [cytosol] + H+ [cytosol]. L arganine reversible transport via proton symport, encoded by WP_084519469.1.
- L-Arginine [extracellular space] <=> L-Arginine [cytosol]. ARGtiDF, encoded by WP_068021514.1.
- L-Aspartate [extracellular space] + 2 H+ [extracellular space] => L-Aspartate [cytosol] + 2 H+ [cytosol]. Aspartate transport via proton symport (2 H), encoded by WP_084519276.1.
- Butyrate (n-C4:0) [extracellular space] + H+ [extracellular space] <=> Butyrate (n-C4:0) [cytosol] + H+ [cytosol]. Butyrate transport via proton symport, reversible, encoded by WP_068029516.1.
- Benzoate [extracellular space] <=> Benzoate [cytosol]. Benzoate transport (diffusion), spontaneous (no gene).
- Choline [extracellular space] + H+ [extracellular space] <=> Choline [cytosol] + H+ [cytosol]. Choline transport via proton symport, encoded by WP_084520314.1.
- CO2 [extracellular space] <=> CO2 [cytosol]. CO2 transporter via diffusion, spontaneous (no gene).
- Cytidine [extracellular space] + Sodium [extracellular space] => Cytidine [cytosol] + Sodium [cytosol]. Cytidine transport in via sodium symport, encoded by WP_068032886.1.
- Deoxyadenosine [extracellular space] + H+ [extracellular space] => Deoxyadenosine [cytosol] + H+ [cytosol]. Deoxyadenosine transport in via proton symport, encoded by WP_068031277.1.
- Deoxycytidine [extracellular space] + H+ [extracellular space] => Deoxycytidine [cytosol] + H+ [cytosol]. Deoxycytidine transport in via proton symport, encoded by WP_068032886.1.
- ATP [cytosol] + H2O [cytosol] + Deoxyribose [extracellular space] => ADP [cytosol] + H+ [cytosol] + Phosphate [cytosol] + Deoxyribose [cytosol]. Deoxyribose transport via ABC system, no gene assigned.
- L-Fucose [extracellular space] + H+ [extracellular space] <=> L-Fucose [cytosol] + H+ [cytosol]. L-fucose transport via proton symport, no gene assigned.
- Fumarate [extracellular space] + 2 H+ [extracellular space] => Fumarate [cytosol] + 2 H+ [cytosol]. Fumarate transport via proton symport (2 H), encoded by WP_084519276.1.
- D-Glucose [extracellular space] + H+ [extracellular space] => D-Glucose [cytosol] + H+ [cytosol]. D-glucose transport in via proton symport, encoded by WP_068030467.1.
- D-Glyceraldehyde [extracellular space] <=> D-Glyceraldehyde [cytosol]. Glyceraldehyde facilitated diffusion, encoded by WP_068025054.1 or WP_084519608.1.
- Glycerol [cytosol] <=> Glycerol [extracellular space]. Glycerol transport via channel, encoded by WP_068025054.1 or WP_084519608.1.
- Glycine [extracellular space] + H+ [extracellular space] <=> Glycine [cytosol] + H+ [cytosol]. Glycine reversible transport via proton symport, encoded by WP_084519328.1.
- Guanosine [extracellular space] + H+ [extracellular space] => Guanosine [cytosol] + H+ [cytosol]. Guanosine transport in via proton symport, encoded by WP_068031277.1.
- Guanine [extracellular space] + H+ [extracellular space] => Guanine [cytosol] + H+ [cytosol]. Guanine reversible transport via proton symport, encoded by WP_068015877.1 or WP_068030863.1.
- H2O [extracellular space] <=> H2O [cytosol]. H2O transport via diffusion, encoded by WP_068032661.1 (can also be spontaneous).
- Hydrogen sulfide [extracellular space] <=> Hydrogen sulfide [cytosol]. H2St, spontaneous (no gene).
- H+ [extracellular space] + Hypoxanthine [extracellular space] => H+ [cytosol] + Hypoxanthine [cytosol]. Hypoxanthine reversible transport via proton symport, encoded by WP_068015877.1 or WP_068030863.1.
- H+ [extracellular space] + L-Idonate [extracellular space] <=> H+ [cytosol] + L-Idonate [cytosol]. L-idonate transport via proton symport, reversible (EC 3.6.3), no gene assigned.
- H+ [extracellular space] + Potassium [extracellular space] => H+ [cytosol] + Potassium [cytosol]. Potassium reversible transport  via proton symport, encoded by WP_068017088.1 or WP_068031875.1 or WP_084519025.1 or (WP_068025156.1 and WP_084520062.1).
- H+ [extracellular space] + L-Lactate [extracellular space] <=> H+ [cytosol] + L-Lactate [cytosol]. L lactate reversible transport via proton symport, encoded by WP_068020265.1.
- L-Lysine [extracellular space] <=> L-Lysine [cytosol]. LYStiDF, encoded by WP_068021514.1.
- 2 H+ [extracellular space] + L-Malate [extracellular space] => 2 H+ [cytosol] + L-Malate [cytosol]. Malate transport via proton symport (2 H), encoded by WP_084519276.1.
- Sodium [cytosol] + H+ [extracellular space] => H+ [cytosol] + Sodium [extracellular space]. Sodium proton antiporter  HNA is 11, encoded by WP_068024490.1 or WP_068028749.1 or WP_068031841.1 or WP_084520046.1.
- Ammonium [extracellular space] <=> Ammonium [cytosol]. Ammonia reversible transport, encoded by WP_068013641.1 (can also be spontaneous).
- Nitric oxide [extracellular space] <=> Nitric oxide [cytosol]. NO transport (diffusion), no gene assigned.
- O2 [extracellular space] <=> O2 [cytosol]. O2 transport  diffusion, spontaneous (no gene).
- Ornithine [extracellular space] <=> Ornithine [cytosol]. Ornithine transport via diffusion, encoded by WP_068021514.1.
- H+ [extracellular space] + (R)-Pantothenate [extracellular space] <=> H+ [cytosol] + (R)-Pantothenate [cytosol]. Pantothenate reversible transport via proton symport, encoded by WP_068030933.1.
- H+ [extracellular space] + L-Proline [extracellular space] <=> H+ [cytosol] + L-Proline [cytosol]. L proline reversible transport via proton symport, encoded by WP_068014825.1 or WP_068032889.1 or WP_084519090.1 or WP_084519328.1.
- Sodium [extracellular space] + L-Proline [extracellular space] => Sodium [cytosol] + L-Proline [cytosol]. Na+/Proline-L symporter, encoded by WP_068032889.1.
- H+ [extracellular space] + Pyruvate [extracellular space] <=> H+ [cytosol] + Pyruvate [cytosol]. Pyruvate transport in via proton symport, encoded by WP_068020265.1.
- Spermidine [cytosol] + H+ [extracellular space] => H+ [cytosol] + Spermidine [extracellular space]. Spermidine transport out via proton antiport, encoded by WP_084520184.1.
- 2 H+ [extracellular space] + Succinate [extracellular space] => 2 H+ [cytosol] + Succinate [cytosol]. Succinate transport via proton symport (2 H), encoded by WP_084519276.1.
- H+ [extracellular space] + Succinate [extracellular space] <=> H+ [cytosol] + Succinate [cytosol]. Succinate transport via proton symport, encoded by WP_068012885.1 or WP_084519276.1.
- Sodium [extracellular space] + Thymidine [extracellular space] => Sodium [cytosol] + Thymidine [cytosol]. Thymidine transport in via sodium symport, encoded by WP_068032886.1.
- Urea [extracellular space] <=> Urea [cytosol]. Urea transport via facilitate diffusion, encoded by WP_068025054.1 or WP_084519608.1.
- H+ [extracellular space] + Uridine [extracellular space] => H+ [cytosol] + Uridine [cytosol]. Uridine transport in via proton symport, encoded by WP_068032886.1.
- Sodium [extracellular space] + Uridine [extracellular space] => Sodium [cytosol] + Uridine [cytosol]. Uridine transport in via sodium symport, encoded by WP_068032886.1.
- H+ [extracellular space] + Xanthosine [extracellular space] <=> H+ [cytosol] + Xanthosine [cytosol]. Xanthosine transport in via proton symport, encoded by WP_068031277.1.